EMBL GEMs Loktanella litorea DSM 29433: Carbohydrates and related molecules
Organism: Loktanella litorea DSM 29433
10 reactions and 5 genes.
The model file names no subsystems; reactions are grouped by the subsystem or pathway that their identifiers have in BiGG, VMH, KEGG or MetaCyc, so a group may be only a fragment of its pathway.

- H2O + NAD+ + Propanal -> 2 H+ + NADH + Propionate (n-C3:0) in the cytosol. Aldehyde dehydrogenase  propanal  NAD, encoded by WP_090207245.1.
- H2O + NAD+ + Aminoacetaldehyde -> Glycine + H+ + NADH in the cytosol. Aldehyde dehydrogenase  aminoacetaldehyde  NAD, encoded by WP_090207245.1.
- H2O + NAD+ + Hexanal -> 2 H+ + Hexanoate (n-C6:0) + NADH in the cytosol. Aldehyde dehydrogenase  hexanal  NAD (EC 1.2.1.3, 1.2.1.36, 1.2.1.48), encoded by WP_090207245.1.
- H2O + Formamide -> Formate + Ammonium in the cytosol. FORAMD (EC 3.5.1.49), encoded by WP_090205900.1.
- 2 Glyoxylate + H+ -> CO2 + 2 Hydroxy 3 oxopropanoate in the cytosol. Glyoxalate carboligase (EC 4.1.1.47), no gene assigned.
- (R)-Glycerate + NAD+ <-> H+ + NADH + 2 Hydroxy 3 oxopropanoate in the cytosol. 2 hydroxy 3 oxopropionate reductase  NAD (EC 1.1.1, 1.1.1.60), encoded by WP_090206746.1.
- ATP + 2-Inosose -> ADP + Dihydroxyacetone phosphate + 2 H+ + Malonate semialdehyde in the cytosol. Inositol catabolic reactions  lumped, no gene assigned.
- 2-Methylcitrate <-> Methylisocitrate in the cytosol. Methyl cis aconitase, no gene assigned.
- 2 H2O + Dextrin -> 2 D-Glucose in the cytosol. Maltodextrin glucosidase  dextrin, encoded by WP_090209883.1.
- H+ + L-tartrate -> CO2 + (R)-Glycerate in the cytosol. Tartrate decarboxylase (EC 4.1.1.73), encoded by WP_090202753.1.